# Protein modification > glycosylation > C-linked glycosylation

Organism: Beta vulgaris
Source: MapMan bin assignment (PLAZA 5.0)

Protein modification > glycosylation > C-linked glycosylation > C-glucosyltransferase (CGT) (2):
EL10Ac2g03041, EL10Ac2g03497

Identifier: 18.1.3
Parent bin: Protein modification > glycosylation
Child terms with annotated genes: Protein modification > glycosylation > C-linked glycosylation > C-glucosyltransferase (CGT) (2)
